Organism: Thiomicrorhabdus sediminis. Proteins placed by automatic annotation (unreviewed entries).

Sub-pathway: (S)-tetrahydrodipicolinate from L-aspartate
Step 1 of 4: aspartate kinase (EC 2.7.2.4). Genes: FE785_03270 (A0A4P9K479)
  L-aspartate + ATP = 4-phospho-L-aspartate + ADP [RHEA:23776]
Step 2 of 4: aspartate-semialdehyde dehydrogenase (EC 1.2.1.11). Genes: asd (FE785_03375, A0A4P9K627)
  L-aspartate 4-semialdehyde + phosphate + NADP(+) = 4-phospho-L-aspartate + NADPH + H(+) [RHEA:24284]
Step 3 of 4: 4-hydroxy-tetrahydrodipicolinate synthase (EC 4.3.3.7). Genes: dapA (FE785_07140, A0A4P9K872)
  L-aspartate 4-semialdehyde + pyruvate = (2S,4S)-4-hydroxy-2,3,4,5-tetrahydrodipicolinate + H2O + H(+) [RHEA:34171]
Step 4 of 4: 4-hydroxy-tetrahydrodipicolinate reductase (EC 1.17.1.8). Genes: dapB (FE785_04645, A0A4P9K5A8)
  (S)-2,3,4,5-tetrahydrodipicolinate + NADP(+) + H2O = (2S,4S)-4-hydroxy-2,3,4,5-tetrahydrodipicolinate + NADPH + H(+) [RHEA:35331]
  (S)-2,3,4,5-tetrahydrodipicolinate + NAD(+) + H2O = (2S,4S)-4-hydroxy-2,3,4,5-tetrahydrodipicolinate + NADH + H(+) [RHEA:35323]

Sub-pathway: LL-2,6-diaminopimelate from (S)-tetrahydrodipicolinate (succinylase route)
Step 1 of 3: 2,3,4,5-tetrahydropyridine-2,6-dicarboxylate N-succinyltransferase (EC 2.3.1.117). Genes: dapD (FE785_05930, A0A4P9K5F4)
  (S)-2,3,4,5-tetrahydrodipicolinate + succinyl-CoA + H2O = (S)-2-succinylamino-6-oxoheptanedioate + CoA [RHEA:17325]
Step 3 of 3: succinyl-diaminopimelate desuccinylase (EC 3.5.1.18). Genes: dapE (FE785_05940, A0A4P9K5W0)
  N-succinyl-(2S,6S)-2,6-diaminopimelate + H2O = (2S,6S)-2,6-diaminopimelate + succinate [RHEA:22608]

Sub-pathway: DL-2,6-diaminopimelate from LL-2,6-diaminopimelate
Step 1 of 1: diaminopimelate epimerase (EC 5.1.1.7). Genes: dapF (FE785_02170, A0A4P9K3M8)
  (2S,6S)-2,6-diaminopimelate = meso-2,6-diaminopimelate [RHEA:15393]

Sub-pathway: L-lysine from DL-2,6-diaminopimelate
Step 1 of 1: diaminopimelate decarboxylase (EC 4.1.1.20). Genes: lysA (FE785_09560, A0A4P9K8W0)
  meso-2,6-diaminopimelate + H(+) = L-lysine + CO2 [RHEA:15101]

Pathway: L-lysine biosynthesis via DAP pathway (amino-acid biosynthesis) in Thiomicrorhabdus sediminis.
